Protein glycosylation in Haladaptatus litoreus

Class: Protein modification. Proteins placed by automatic annotation (unreviewed entries).

Other members. Genes: SAMN05421858_1700 (A0A1N6YSQ4)
